N-acetylneuraminate degradation in Pediococcus stilesii

Class: Amino-sugar metabolism. Proteins placed by automatic annotation (unreviewed entries).

Sub-pathway: D-fructose 6-phosphate from N-acetylneuraminate
Step 3 of 5: N-acylglucosamine-6-phosphate 2-epimerase (EC 5.1.3.9). Genes: nanE (IV81_GL000743, A0A0R2L689)
  an N-acyl-D-glucosamine 6-phosphate = an N-acyl-D-mannosamine 6-phosphate [RHEA:23932]
Step 5 of 5: glucosamine-6-phosphate deaminase (EC 3.5.99.6). Genes: nagB (IV81_GL001775, A0A0R2L4V2)
  alpha-D-glucosamine 6-phosphate + H2O = beta-D-fructose 6-phosphate + NH4(+) [RHEA:12172]
